Pathway: Nitrogen metabolism - Sellimonas caecigallum
KEGG pathway scag00910
Organism: Sellimonas caecigallum (Prokaryotes > Bacteria > Clostridia > Sellimonas)
The steps and any description are KEGG's general ones. This genome's genes are matched to them by orthology.
Only part of this genome's gene assignments is listed here.
Class: Metabolism > Energy metabolism

The biological process of the nitrogen cycle is a complex interplay among different microorganisms catalyzing different reactions, where nitrogen is found in various oxidation states ranging from +5 in nitrate to -3 in ammonia. The core nitrogen cycle involves four reduction pathways and two oxidation pathways. Nitrogen fixation is the process of reducing atmospheric molecular nitrogen to ammonia, a biologically useful reduced form incorporated into amino acids and other vital compounds. The ability of fixing atmospheric nitrogen by the nitrogenase enzyme complex is present in restricted prokaryotes (diazotrophs). The other reduction pathways are assimilatory nitrate reduction and dissimilatory nitrate reduction both for conversion to ammonia, and denitrification. Denitrification is a respiration in which nitrate or nitrite is reduced as a terminal electron acceptor under low oxygen or anoxic conditions, producing gaseous nitrogen compounds (N2, NO and N2O) to the atmosphere. The two oxidation pathways are nitrification and anaerobic ammonium oxidation (anammox). Nitrification is the oxidation of ammonia (NH3) with oxygen into nitrite followed by the oxidation of nitrite into nitrate. The first step is performed by ammonia-oxidizing microorganisms (e.g., Nitrosomonas and Nitrosococcus) and the second step by nitrite-oxidizing microorganisms (e.g., Nitrobacter). Anammox is a biochemical process of oxidizing ammonium (NH4+) into dinitrogen gas (N2) using nitrite as an electron acceptor. It occurs in the anammoxosome, a membrane bound compartment inside the cytoplasm, of anammox bacteria (e.g., Planctomycetes).

Reactions:
* L-Glutamate <=> Ammonia. L-Glutamate + NADP+ + H2O <=> 2-Oxoglutarate + Ammonia + NADPH + H+ (R00248, EC 1.4.1.13, 1.4.1.4). Catalysed by glutamate dehydrogenase (NADP+): gdhA (ACI3DM_10355); glutamate synthase (NADPH) large chain: gltB (ACI3DM_08605).
* L-Glutamine => L-Glutamate. 2 L-Glutamate + NADP+ <=> L-Glutamine + 2-Oxoglutarate + NADPH + H+ (R00114, EC 1.4.1.13). Catalysed by glutamate synthase (NADPH) large chain: gltB.
* Hydroxylamine => Ammonia. Ammonia + NAD+ + H2O <=> Hydroxylamine + NADH + H+ (R00143, EC 1.7.99.1). Catalysed by hydroxylamine reductase: hcp (ACI3DM_01480).
